Glutathione metabolism in Phocoena sinus

Class: Sulfur metabolism. Proteins placed by automatic annotation (unreviewed entries).

Member: glutathione gamma-glutamate hydrolase (EC 3.4.19.13); gamma-glutamyltransferase (EC 2.3.2.2). Genes: GGT7 (A0A8C9C5Q7)
  glutathione + H2O = L-cysteinylglycine + L-glutamate [RHEA:28807]
  an N-terminal (5-L-glutamyl)-[peptide] + an alpha-amino acid = 5-L-glutamyl amino acid + an N-terminal L-alpha-aminoacyl-[peptide] [RHEA:23904]
  an S-substituted glutathione + H2O = an S-substituted L-cysteinylglycine + L-glutamate [RHEA:59468]
Member: glutathione gamma-glutamate hydrolase (EC 3.4.19.13); gamma-glutamyltransferase (EC 2.3.2.2). Genes: GGT1 (A0A8C9CEP2)
  glutathione + H2O = L-cysteinylglycine + L-glutamate [RHEA:28807]
  an S-substituted glutathione + H2O = an S-substituted L-cysteinylglycine + L-glutamate [RHEA:59468]
  an N-terminal (5-L-glutamyl)-[peptide] + an alpha-amino acid = 5-L-glutamyl amino acid + an N-terminal L-alpha-aminoacyl-[peptide] [RHEA:23904]
Member: glutathione gamma-glutamate hydrolase (EC 3.4.19.13); gamma-glutamyltransferase (EC 2.3.2.2). Genes: GGT1 (A0A8C9CGW5)
  an S-substituted glutathione + H2O = an S-substituted L-cysteinylglycine + L-glutamate [RHEA:59468]
  glutathione + H2O = L-cysteinylglycine + L-glutamate [RHEA:28807]
  an N-terminal (5-L-glutamyl)-[peptide] + an alpha-amino acid = 5-L-glutamyl amino acid + an N-terminal L-alpha-aminoacyl-[peptide] [RHEA:23904]
Member: glutathione gamma-glutamate hydrolase (EC 3.4.19.13); gamma-glutamyltransferase (EC 2.3.2.2); leukotriene-C4 hydrolase (EC 3.4.19.14). Genes: GGT5 (A0A8C9C8W5)
  an S-substituted glutathione + H2O = an S-substituted L-cysteinylglycine + L-glutamate [RHEA:59468]
  glutathione + H2O = L-cysteinylglycine + L-glutamate [RHEA:28807]
  an N-terminal (5-L-glutamyl)-[peptide] + an alpha-amino acid = 5-L-glutamyl amino acid + an N-terminal L-alpha-aminoacyl-[peptide] [RHEA:23904]
  leukotriene C4 + H2O = leukotriene D4 + L-glutamate [RHEA:31563]
  S-[(2E,6E,10E)-geranylgeranyl]-L-glutathione + H2O = S-[(2E,6E,10E)-geranylgeranyl]-L-cysteinylglycine + L-glutamate [RHEA:65120]
